Organism: Brachybacterium endophyticum. Proteins placed by automatic annotation (unreviewed entries).

Sub-pathway: phenylpyruvate from prephenate
Step 1 of 1: prephenate dehydratase (EC 4.2.1.51). Genes: pheA (DEO23_02670, A0A2U2RNZ0)
  prephenate + H(+) = 3-phenylpyruvate + CO2 + H2O [RHEA:21648]

Pathway: L-phenylalanine biosynthesis (amino-acid biosynthesis) in Brachybacterium endophyticum.
